Pathway: Hepatitis B - Myotis myotis (greater mouse-eared bat)
KEGG pathway mmyo05161
Organism: Myotis myotis (greater mouse-eared bat) (Eukaryotes > Animals > Mammals > Chiroptera)
Genes are placed on KEGG's reference pathway by orthology. The organism may not use every step.
Class: Human Diseases > Infectious disease: viral

Hepatitis B virus (HBV) is an enveloped virus and contains a partially double-stranded relaxed circular DNA (RC-DNA) genome. After entry into hepatocytes, HBV RC-DNA is transported to the nucleus and converted into a covalently closed circular molecule cccDNA. The cccDNA is the template for transcription of all viral RNAs including the pregenomic RNA (pgRNA), encoding for 7 viral proteins: large, middle, and small envelope proteins (LHBs, MHBs, and SHBs) that form the surface antigen (HBsAg), the core antigen (HBcAg), the e antigen (HBeAg), the HBV polymerase, and the regulatory protein X (HBx). The pgRNA interacts with the viral polymerase protein to initiate the encapsidation into the core particles. Through endoplasmic reticulum, the core particles finish assembling with the envelope proteins and are released. HBV infection leads to a wide spectrum of liver diseases raging from chronic hepatitis, cirrhosis to hepatocellular carcinoma. The mechanism of liver injury is still not clear. However, HBV proteins target host proteins, involved in a variety of functions, thus regulating transcription, cellular signaling cascades, proliferation, differentiation, and apoptosis.

Interactions and regulation (reference wiring, genes placed by orthology)
* TGFB1/TGFB2/TGFB3 activates the complex of TGFBR1 + TGFBR2.
* TGFBR1 activates SMAD3 by phosphorylation.
* SMAD3 changes state to SMAD3.
* SMAD3 induces expression of CDKN1A.
* MAPK9 group (MAPK9, MAPK8, MAPK10, 118652068 [JNK]) activates SMAD3 by phosphorylation.
* SMAD3 induces expression of MYC.
* EGR2/EGR3 induces expression of FASLG.
* EGR2/EGR3 binds EP300/CREBBP.
* NFKB1 inhibits NFKB1/RELA.
* NFKB1/RELA induces expression of MMP9 and BCL2.
* NFKB1/RELA dissociates from NFKBIA.
* FASLG activates FAS.
* FAS activates FADD.
* FADD activates the complex of CASP8 + CASP10.
* The complex of CASP8 + CASP10 activates BID and CASP3.
* PIK3CD group (PIK3CD, PIK3CB, PIK3CA, PIK3R1, PIK3R2, 118675217 [PIK3R1_2_3]) indirectly activates AKT3/AKT1/AKT2 by phosphorylation.
* AKT3/AKT1/AKT2 activates CHUK/IKBKB/IKBKG by phosphorylation.
* AKT3/AKT1/AKT2 inhibits BAD by phosphorylation.
* CHUK/IKBKB/IKBKG activates NFKBIA.
* 118664384 [CASP12] activates CASP3.
* TP53 induces expression of BAX, FAS and CDKN1A.
* CDKN1A inhibits the complex of CCNE1/CCNE2 + CDK2 and the complex of CDK2 + CCNA1/CCNA2.
* The complex of CCNE1/CCNE2 + CDK2 activates RB1.
* RB1 dissociates from E2F1/E2F2/E2F3.
* BCL2 inhibits BAX.
* APAF1 activates CASP9.
* APAF1 binds 118666111 [CYC]/118679308 [CYC]/118654943 [CYC].
* CASP9 activates CASP3.
* BIRC5/118664013 [BIRC5] inhibits CASP9 and CASP3.
* ATP6AP1 binds PRKCA/PRKCB/PRKCG.
* CCNE1/CCNE2 dissociates from RB1.
* JAK1 group (JAK1, JAK2, JAK3, TYK2) activates STAT1 group (STAT1, STAT2, STAT4, STAT5A, STAT6, 118671504 [STAT5B]) and STAT3 by phosphorylation.
* MAPK9 group activates JUN and SMAD4.
* NFATC1 group (NFATC1, NFATC2, NFATC3, NFATC4) induces expression of 118679652 [TNF].
* Calcium cation activates PTK2B.
* PTK2B activates SRC.
* SRC activates GRB2.
* GRB2 activates SOS1/SOS2.
* SOS1/SOS2 activates HRAS/KRAS/NRAS.
* HRAS/KRAS/NRAS activates ARAF/BRAF/RAF1 and MAP3K1.
* ARAF/BRAF/RAF1 activates MAP2K1/MAP2K2 by phosphorylation.
* MAP2K1/MAP2K2 activates MAPK1/MAPK3 by phosphorylation.
* MAPK1/MAPK3 indirectly activates CREB1 group (CREB1, CREB3L4, CREB3L2, CREB3L3, CREB3, CREB3L1, ATF2, ATF4, CREB5, ATF6B, 118666845 [ATF4]) by phosphorylation.
* PRKCA/PRKCB/PRKCG activates ARAF/BRAF/RAF1.
* NFKBIA dissociates from NFKB1/RELA.
* The complex of CREB1 group + ATF2 induces expression of CXCL8/118671044 [IL8] and PCNA.
* JUN/FOS induces expression of MMP9.
* TLR2 activates the complex of MYD88 + TIRAP.
* The complex of MYD88 + TIRAP activates the complex of IRAK1 + IRAK4.
* The complex of IRAK1 + IRAK4 activates TIRAP.
* NFKB1/RELA induces expression of 118679652 [TNF] and IL6.
* IRAK4 activates TLR4 and TRAF6.
* TLR4 activates 118655803 [TIRP].
* 118655803 [TIRP] activates TICAM1.
* TICAM1 activates TRAF3.
* TRAF3 activates TBK1.
* TRAF6 activates TAB1.
* TLR3 activates TICAM1.
* MAP3K7 activates CHUK/IKBKB/IKBKG, MAP2K1/MAP2K2, MAP2K6/118662418 [MAP2K3] and MAP2K4/MAP2K7 by phosphorylation.
* CHUK/IKBKB/IKBKG phosphorylates NFKBIA.
* MAP2K6/118662418 [MAP2K3] activates MAPK13/MAPK14/MAPK11 by phosphorylation.
* MAPK13/MAPK14/MAPK11 activates MAPK8 group (MAPK9, MAPK8, MAPK10, JUN, 118652068 [JNK]).
* MAP2K1/MAP2K2 activates MAPK13/MAPK14/MAPK11 and MAPK9 group by phosphorylation.
* MAPK9 group activates SRC.
* MAPK9 group activates MAPK8 group by phosphorylation.
* 118667586 [IFNA] activates IFNAR1.
* IFNAR1 indirectly activates the complex of STAT1 + STAT2 by phosphorylation.
* The complex of STAT1 + STAT2 induces expression of MYD88.
* RIGI activates MAVS.
* MAVS activates TRAF3.
* IFIH1 activates MAVS.
* The complex of TBK1 + IKBKE activates IRF3/IRF7 by phosphorylation.
* IRF3/IRF7 induces expression of 118667586 [IFNA] and IFNB1.

Genes
* HSPG2 (118675506): basement membrane-specific heparan sulfate proteoglycan core protein isoform X1 [K06255]
* SLC10A1 (118657388): sodium/bile acid cotransporter [K14341]
* TGFB1 (118674276): transforming growth factor beta-1 proprotein isoform X1 [K13375]
* TGFB2 (118678846): transforming growth factor beta-2 proprotein isoform X1 [K13376]
* TGFB3 (118658350): transforming growth factor beta-3 proprotein [K13377]
* TGFBR1 (118667263): TGF-beta receptor type-1 isoform X1 [K04674; EC 2.7.11.30]
* TGFBR2 (118668257): TGF-beta receptor type-2 [K04388; EC 2.7.11.30]
* SMAD3 (118654312): mothers against decapentaplegic homolog 3 isoform X1 [K23605]
* CDKN1A (118659964): cyclin-dependent kinase inhibitor 1 [K06625]
* MAPK9 (118657754): mitogen-activated protein kinase 9 isoform X1 [K04440; EC 2.7.11.24]
* 118652068: mitogen-activated protein kinase 9-like [K04440; EC 2.7.11.24]
* MAPK8 (118679322): mitogen-activated protein kinase 8 isoform X1 [K04440; EC 2.7.11.24]
* MAPK10 (118670993): mitogen-activated protein kinase 10 isoform X1 [K04440; EC 2.7.11.24]
* MYC (118670599): myc proto-oncogene protein [K04377]
* EGR2 (118670048): E3 SUMO-protein ligase EGR2 [K12496]
* EGR3 (118658291): early growth response protein 3 isoform X1 [K12497]
* EP300 (118651024): histone acetyltransferase p300 isoform X1 [K04498; EC 2.3.1.48]
* CREBBP (118656434): CREB-binding protein isoform X1 [K04498; EC 2.3.1.48]
* FASLG (118673639): tumor necrosis factor ligand superfamily member 6 [K04389]
* DDB1 (118649040): DNA damage-binding protein 1 isoform X1 [K10610]
* DDB2 (118665064): DNA damage-binding protein 2 isoform X1 [K10140]
* MAP3K1 (118656004): mitogen-activated protein kinase kinase kinase 1 isoform X1 [K04416; EC 2.7.11.25]
* YWHAQ (118669295): 14-3-3 protein theta [K16197]
* YWHAZ (118670689): 14-3-3 protein zeta/delta [K16197]
* YWHAB (118663627): 14-3-3 protein beta/alpha isoform X1 [K16197]
* MAP2K4 (118672164): dual specificity mitogen-activated protein kinase kinase 4 isoform X1 [K04430; EC 2.7.12.2]
* PIK3CD (118677590): phosphatidylinositol 4,5-bisphosphate 3-kinase catalytic subunit delta isoform isoform X1 [K00922; EC 2.7.1.153]
* PIK3CB (118668125): phosphatidylinositol 4,5-bisphosphate 3-kinase catalytic subunit beta isoform isoform X1 [K00922; EC 2.7.1.153]
* PIK3CA (118675045): phosphatidylinositol 4,5-bisphosphate 3-kinase catalytic subunit alpha isoform isoform X1 [K00922; EC 2.7.1.153]
* 118675217: phosphatidylinositol 3-kinase regulatory subunit gamma isoform X1 [K02649]
* PIK3R1 (118656203): phosphatidylinositol 3-kinase regulatory subunit alpha isoform X1 [K02649]
* PIK3R2 (118657573): phosphatidylinositol 3-kinase regulatory subunit beta isoform X1 [K02649]
* AKT3 (118678909): RAC-gamma serine/threonine-protein kinase isoform X1 [K04456; EC 2.7.11.1]
* AKT1 (118655031): RAC-alpha serine/threonine-protein kinase isoform X1 [K04456; EC 2.7.11.1]
* AKT2 (118674834): RAC-beta serine/threonine-protein kinase [K04456; EC 2.7.11.1]
* CHUK (118669852): inhibitor of nuclear factor kappa-B kinase subunit alpha isoform X1 [K04467; EC 2.7.11.10]
* IKBKB (118650776): inhibitor of nuclear factor kappa-B kinase subunit beta isoform X1 [K07209; EC 2.7.11.10]
* IKBKG (118653690): NF-kappa-B essential modulator isoform X1 [K07210]
* NFKBIA (118677878): NF-kappa-B inhibitor alpha [K04734]
* NFKB1 (118671867): nuclear factor NF-kappa-B p105 subunit isoform X1 [K02580]
* RELA (118665292): transcription factor p65 [K04735]
* MMP9 (118663534): matrix metalloproteinase-9 [K01403; EC 3.4.24.35]
* BCL2 (118663765): apoptosis regulator Bcl-2 isoform X1 [K02161]
* BAD (118665363): bcl2-associated agonist of cell death [K02158]
* FAS (118669989): tumor necrosis factor receptor superfamily member 6 isoform X1 [K04390]
* FADD (118665178): FAS-associated death domain protein [K02373]
* CASP8 (118661495): caspase-8 isoform X1 [K04398; EC 3.4.22.61]
* CASP10 (118661389): caspase-10 [K04400; EC 3.4.22.63]
* BID (118652071): BH3-interacting domain death agonist isoform X1 [K04726]
* BAX (118655437): apoptosis regulator BAX isoform X1 [K02159]
* APAF1 (118650180): apoptotic protease-activating factor 1 isoform X1 [K02084]
* 118666111: cytochrome c [K08738]
* 118679308: cytochrome c [K08738]
* 118654943: cytochrome c [K08738]
* CASP9 (118677148): caspase-9 isoform X1 [K04399; EC 3.4.22.62]
* CASP3 (118650210): caspase-3 isoform X1 [K02187; EC 3.4.22.56]
* 118664384: caspase-12-like isoform X1 [K04741; EC 3.4.22.-]
* BIRC5 (118671120): baculoviral IAP repeat-containing protein 5 [K08731]
* 118664013: baculoviral IAP repeat-containing protein 5-like [K08731]
* TP53 (118672084): cellular tumor antigen p53 isoform X1 [K04451]
* CCNA1 (118651324): cyclin-A1 isoform X1 [K06627]
* CCNA2 (118658224): cyclin-A2 isoform X1 [K06627]
* CDK2 (118651193): cyclin-dependent kinase 2 isoform X1 [K02206; EC 2.7.11.22]
* CCNE1 (118653038): G1/S-specific cyclin-E1 [K06626]
* CCNE2 (118670629): G1/S-specific cyclin-E2 isoform X1 [K06626]
* RB1 (118651068): retinoblastoma-associated protein isoform X1 [K06618]
* E2F1 (118663841): transcription factor E2F1 [K17454]
* E2F2 (118676426): transcription factor E2F2 [K09389]
* E2F3 (118676306): transcription factor E2F3 isoform X1 [K06620]
* ATP6AP1 (118654072): V-type proton ATPase subunit S1 [K03662]
* PRKCA (118671569): protein kinase C alpha type isoform X1 [K02677; EC 2.7.11.13]
* PRKCB (118655815): protein kinase C beta type isoform X1 [K19662; EC 2.7.11.13]
* PRKCG (118660957): protein kinase C gamma type [K19663; EC 2.7.11.13]
* NFATC1 (118663810): nuclear factor of activated T-cells, cytoplasmic 1 isoform X1 [K04446]
* NFATC2 (118663102): nuclear factor of activated T-cells, cytoplasmic 2 isoform X1 [K17332]
* NFATC3 (118674263): nuclear factor of activated T-cells, cytoplasmic 3 isoform X1 [K17333]
* NFATC4 (118678581): nuclear factor of activated T-cells, cytoplasmic 4 [K17334]
* 118679652: tumor necrosis factor superfamily, member 2 [K03156]
* JAK1 (118675339): tyrosine-protein kinase JAK1 isoform X1 [K11217; EC 2.7.10.2]
* JAK2 (118667512): tyrosine-protein kinase JAK2 isoform X1 [K04447; EC 2.7.10.2]
* JAK3 (118658721): tyrosine-protein kinase JAK3 isoform X1 [K11218; EC 2.7.10.2]
* TYK2 (118658254): non-receptor tyrosine-protein kinase TYK2 isoform X1 [K11219; EC 2.7.10.2]
* STAT3 (118671501): signal transducer and activator of transcription 3 isoform X1 [K04692]
* STAT1 (118661220): signal transducer and activator of transcription 1-alpha/beta isoform X1 [K11220]
* STAT2 (118651142): signal transducer and activator of transcription 2 isoform X1 [K11221]
* STAT4 (118661772): signal transducer and activator of transcription 4 isoform X1 [K11222]
* STAT5A (118671506): signal transducer and activator of transcription 5A isoform X1 [K11223]
* 118671504: signal transducer and activator of transcription 5B isoform X1 [K11224]
* STAT6 (118650227): signal transducer and activator of transcription 6 isoform X1 [K11225]
* VDAC3 (118650915): voltage-dependent anion-selective channel protein 3 isoform X1 [K15041]
* PTK2B (118659060): protein-tyrosine kinase 2-beta isoform X1 [K05871; EC 2.7.10.2]
* SRC (118662917): proto-oncogene tyrosine-protein kinase Src isoform X1 [K05704; EC 2.7.10.2]
* GRB2 (118671153): growth factor receptor-bound protein 2 isoform X1 [K04364]
* SOS1 (118669078): son of sevenless homolog 1 isoform X1 [K03099]
* SOS2 (118654741): son of sevenless homolog 2 isoform X1 [K03099]
* HRAS (118648965): GTPase HRas isoform X1 [K02833]
* KRAS (118649554): GTPase KRas isoform X1 [K07827]
* NRAS (118672986): GTPase NRas [K07828]
* JUN (118676104): transcription factor AP-1 [K04448]
* SMAD4 (118662909): mothers against decapentaplegic homolog 4 [K04501]
* ATF2 (118661230): cyclic AMP-dependent transcription factor ATF-2 isoform X1 [K04450]
* CREB1 (118661646): cyclic AMP-responsive element-binding protein 1 isoform X1 [K05870]
* CREB3L4 (118673054): cyclic AMP-responsive element-binding protein 3-like protein 4 [K09048]
* CREB3L2 (118666355): cyclic AMP-responsive element-binding protein 3-like protein 2 [K09048]
* CREB3L3 (118658839): cyclic AMP-responsive element-binding protein 3-like protein 3 isoform X1 [K09048]
* CREB3 (118667339): cyclic AMP-responsive element-binding protein 3 isoform X1 [K09048]
* CREB3L1 (118665089): cyclic AMP-responsive element-binding protein 3-like protein 1 [K09048]
* ATF4 (118649462): cyclic AMP-dependent transcription factor ATF-4 [K04374]
* 118666845: cyclic AMP-dependent transcription factor ATF-4-like [K04374]
* CREB5 (118666077): cyclic AMP-responsive element-binding protein 5 isoform X1 [K09047]
* ATF6B (118679616): cyclic AMP-dependent transcription factor ATF-6 beta [K09049]
* CXCL8 (118670543): interleukin-8 [K10030]
* 118671044: C-X-C motif chemokine 15-like [K10030]
* PCNA (118663130): proliferating cell nuclear antigen [K04802]
* ARAF (118653778): serine/threonine-protein kinase A-Raf [K08845; EC 2.7.11.1]
* BRAF (118666337): serine/threonine-protein kinase B-raf isoform X1 [K04365; EC 2.7.11.1]
* RAF1 (118668076): RAF proto-oncogene serine/threonine-protein kinase isoform X1 [K04366; EC 2.7.11.1]
* MAP2K1 (118654213): dual specificity mitogen-activated protein kinase kinase 1 isoform X1 [K04368; EC 2.7.12.2]
* MAP2K2 (118657986): dual specificity mitogen-activated protein kinase kinase 2 isoform X1 [K04369; EC 2.7.12.2]
* MAPK1 (118678650): mitogen-activated protein kinase 1 isoform X1 [K04371; EC 2.7.11.24]
* MAPK3 (118656605): mitogen-activated protein kinase 3 [K04371; EC 2.7.11.24]
* FOS (118658230): proto-oncogene c-Fos [K04379]
* ELK1 (118653890): ETS domain-containing protein Elk-1 isoform X1 [K04375]
* TLR2 (118658736): toll-like receptor 2 [K10159]
* MYD88 (118668344): myeloid differentiation primary response protein MyD88 isoform X1 [K04729]
* TIRAP (118678493): toll/interleukin-1 receptor domain-containing adapter protein [K05403]
* TLR4 (118667106): toll-like receptor 4 [K10160]
* IRAK4 (118649743): interleukin-1 receptor-associated kinase 4 isoform X1 [K04733; EC 2.7.11.1]
* IRAK1 (118654047): interleukin-1 receptor-associated kinase 1 isoform X1 [K04730; EC 2.7.11.1]
* TRAF6 (118665127): TNF receptor-associated factor 6 [K03175; EC 2.3.2.27]
* TAB1 (118650066): TGF-beta-activated kinase 1 and MAP3K7-binding protein 1 isoform X1 [K04403]
* TAB2 (118659738): TGF-beta-activated kinase 1 and MAP3K7-binding protein 2 isoform X1 [K04404]
* MAP3K7 (118659996): mitogen-activated protein kinase kinase kinase 7 isoform X1 [K04427; EC 2.7.11.25]
* IL6 (118666134): interleukin-6 [K05405]
* 118662418: dual specificity mitogen-activated protein kinase kinase 3-like [K04432; EC 2.7.12.2]
* MAP2K6 (118672023): dual specificity mitogen-activated protein kinase kinase 6 isoform X1 [K04433; EC 2.7.12.2]
* MAPK13 (118660246): mitogen-activated protein kinase 13 [K04441; EC 2.7.11.24]
* MAPK14 (118660247): mitogen-activated protein kinase 14 isoform X1 [K04441; EC 2.7.11.24]
* MAPK11 (118657384): mitogen-activated protein kinase 11 isoform X1 [K04441; EC 2.7.11.24]
* MAP2K7 (118659182): dual specificity mitogen-activated protein kinase kinase 7 isoform X1 [K04431; EC 2.7.12.2]
* 118655803: TIR domain-containing adapter molecule 2-like isoform X1 [K05409]
* TLR3 (118651795): toll-like receptor 3 [K05401]
* TICAM1 (118658886): TIR domain-containing adapter molecule 1 [K05842]
* RIGI (118667402): antiviral innate immune response receptor RIG-I isoform X1 [K12646; EC 5.6.2.6]
* IFIH1 (118661739): interferon-induced helicase C domain-containing protein 1 isoform X1 [K12647; EC 5.6.2.6]
* MAVS (118663001): mitochondrial antiviral-signaling protein [K12648]
* TRAF3 (118655021): TNF receptor-associated factor 3 isoform X1 [K03174]
* IKBKE (118672786): inhibitor of nuclear factor kappa-B kinase subunit epsilon isoform X1 [K07211; EC 2.7.11.10]
* TBK1 (118651925): serine/threonine-protein kinase TBK1 isoform X1 [K05410; EC 2.7.11.10]
* 118658534: LOW QUALITY PROTEIN: ATP-dependent RNA helicase DDX3X-like [K11594; EC 5.6.2.7]
* DDX3X (118653322): ATP-dependent RNA helicase DDX3X isoform X1 [K11594; EC 5.6.2.7]
* IRF3 (118655420): interferon regulatory factor 3 isoform X1 [K05411]
* IRF7 (118648972): interferon regulatory factor 7 isoform X1 [K09447]
* 118667586: interferon omega-1-like [K05414]
* IFNB1 (118666805): interferon beta [K05415]
* IFNAR1 (118676057): interferon alpha/beta receptor 1 isoform X1 [K05130]

Compounds on the reference map, across all species
Calcium cation

Related pathways
* MAPK signaling pathway; NF-kappa B signaling pathway; Cell cycle; p53 signaling pathway; PI3K-Akt signaling pathway; Apoptosis; Toll-like receptor signaling pathway; RIG-I-like receptor signaling pathway; JAK-STAT signaling pathway
